Menaquinone biosynthesis in Alistipes indistinctus YIT 12060

Class: Quinol/quinone metabolism. Proteins placed by automatic annotation (unreviewed entries).

Sub-pathway: menaquinol from 1,4-dihydroxy-2-naphthoate
Step 1 of 2: 1,4-dihydroxy-2-naphthoate polyprenyltransferase (EC 2.5.1.74). Genes: menA (HMPREF9450_01232, G5H8H2)
  an all-trans-polyprenyl diphosphate + 1,4-dihydroxy-2-naphthoate + H(+) = a 2-demethylmenaquinol + CO2 + diphosphate [RHEA:26478]
Step 2 of 2: demethylmenaquinone methyltransferase (EC 2.1.1.163). Genes: menG (HMPREF9450_01176, G5H8B6)
  a 2-demethylmenaquinol + S-adenosyl-L-methionine = a menaquinol + S-adenosyl-L-homocysteine + H(+) [RHEA:42640]

Not placed at a step:
Member: 5,8-dihydroxy-2-naphthoate synthase (EC 4.1.99.29). Genes: mqnD (HMPREF9450_01675, G5HAL0)
  cyclic dehypoxanthinylfutalosinate = 1,4-dihydroxy-6-naphthoate + dihydroxyacetone [RHEA:33087]
Member: chorismate dehydratase (EC 4.2.1.151). Genes: mqnA (HMPREF9450_00133, G5H5C3)
  chorismate = 3-[(1-carboxyvinyl)-oxy]benzoate + H2O [RHEA:40051]
